Organism: Zea mays
Source: PlantRegMap (part 4 of 5)
Method: promoter scan with the factor's binding motif, no further support

Genes with the motif in their promoter, continued:
GRMZM2G107026, GRMZM2G502560, GRMZM2G386463, GRMZM2G398124, GRMZM2G071166, GRMZM2G147623, GRMZM2G008250, GRMZM2G088231, GRMZM2G378167, GRMZM2G155387, GRMZM2G480434, GRMZM2G465617, GRMZM2G176521, GRMZM2G704199, GRMZM2G541832, GRMZM2G116087, GRMZM5G884242, GRMZM5G853439, GRMZM2G048821, GRMZM2G141399, GRMZM2G151893, GRMZM2G001577, GRMZM5G807619, GRMZM2G455664, AC185611.3_FG001,
GRMZM2G111472, GRMZM2G042981, GRMZM2G329073, GRMZM5G885061, GRMZM2G029479, GRMZM2G084938, GRMZM2G130239, GRMZM2G156517, GRMZM2G440198, GRMZM2G180922, GRMZM2G095219, GRMZM2G181259, GRMZM2G118731, GRMZM2G701044, GRMZM2G018436, AC202187.4_FG003, GRMZM2G102174, GRMZM2G087435, GRMZM2G108084, GRMZM2G004487, GRMZM2G050765, GRMZM2G107815, GRMZM2G125072, GRMZM2G146298, GRMZM5G844623,
GRMZM2G364697, GRMZM2G017249, GRMZM2G155699, GRMZM2G417092, GRMZM2G132704, GRMZM2G702578, GRMZM2G048763, GRMZM2G019280, GRMZM2G106241, GRMZM2G336908, GRMZM2G139786, GRMZM2G090792, GRMZM2G038375, GRMZM2G004188, GRMZM2G312078, GRMZM2G151204, GRMZM2G007324, GRMZM2G040613, GRMZM2G036759, GRMZM2G406177, GRMZM2G324466, GRMZM2G162305, GRMZM5G897005, GRMZM2G085970, GRMZM5G831408,
GRMZM2G398407, GRMZM2G152496, GRMZM2G150262, GRMZM2G178906, GRMZM5G806463, GRMZM2G384695, GRMZM2G045039, GRMZM2G329177, GRMZM2G329532, GRMZM2G443668, GRMZM2G056116, GRMZM2G058930, GRMZM5G848768, GRMZM2G096184, GRMZM2G110822, GRMZM2G373292, GRMZM2G082707, AC205544.3_FG004, GRMZM2G154332, GRMZM2G060265, GRMZM2G160683, GRMZM2G096663, GRMZM2G139369, GRMZM2G333659, GRMZM2G155015,
GRMZM2G134178, GRMZM2G047533, GRMZM2G168335, AC155496.2_FG009, GRMZM2G012932, GRMZM2G087924, GRMZM2G025451, GRMZM2G155217, GRMZM2G472991, GRMZM2G060690, AC203754.4_FG008, sfp7, GRMZM2G124921, GRMZM2G415973, GRMZM2G701576, GRMZM5G890040, GRMZM2G077436, GRMZM2G700034, GRMZM2G081794, GRMZM2G017802, GRMZM2G161072, GRMZM2G016480, GRMZM2G108739, GRMZM5G804575, GRMZM2G468756,
GRMZM2G174192, GRMZM2G125271, GRMZM2G128737, GRMZM2G440949, GRMZM2G093346, GRMZM2G051138, GRMZM2G061202, GRMZM2G025989, GRMZM2G136918, GRMZM2G332280, GRMZM2G483598, GRMZM2G015767, GRMZM2G099334, GRMZM2G000326, GRMZM2G035202, GRMZM2G400169, GRMZM2G580536, GRMZM5G875655, GRMZM2G168326, GRMZM2G144581, GRMZM2G088290, GRMZM2G344895, GRMZM2G096228, GRMZM2G007928, GRMZM2G070899,
GRMZM2G036918, AC212859.3_FG008, GRMZM2G349875, GRMZM2G110066, GRMZM2G591714, GRMZM2G172787, GRMZM2G318296, GRMZM2G174645, GRMZM2G048561, GRMZM2G027043, GRMZM2G080375, GRMZM5G814271, GRMZM2G016827, GRMZM2G701540, GRMZM5G816423, GRMZM5G858317, GRMZM2G108600, GRMZM2G144668, GRMZM2G415772, AC199705.3_FG008, GRMZM2G531804, GRMZM2G056961, GRMZM2G157536, GRMZM2G020446, GRMZM2G092391,
GRMZM2G140082, GRMZM2G114126, GRMZM2G132868, GRMZM2G070562, GRMZM2G454550, GRMZM2G170843, GRMZM2G088427, GRMZM2G113583, GRMZM2G701345, GRMZM2G060866, GRMZM6G933659, GRMZM2G140817, GRMZM2G148621, GRMZM2G038291, GRMZM2G022710, GRMZM2G026024, GRMZM2G128319, GRMZM5G833275, GRMZM2G021725, GRMZM2G044736, GRMZM2G100234, GRMZM2G052855, GRMZM5G886185, GRMZM2G075472, GRMZM2G027439,
GRMZM2G475437, GRMZM2G304575, GRMZM2G142927, GRMZM5G899119, GRMZM2G173833, GRMZM2G154960, GRMZM2G054341, GRMZM2G367023, GRMZM2G028794, GRMZM2G357595, GRMZM2G154789, GRMZM5G820650, GRMZM2G145504, GRMZM2G067743, GRMZM2G119482, GRMZM2G121395, GRMZM2G152451, GRMZM2G012904, GRMZM2G388882, GRMZM2G154278, GRMZM2G340296, GRMZM2G094165, GRMZM2G498418, GRMZM2G325118, GRMZM2G123246,
GRMZM2G148796, GRMZM2G147579, GRMZM2G048117, GRMZM2G009845, AC191708.3_FG002, GRMZM2G300163, GRMZM2G036007, GRMZM2G039588, GRMZM5G871709, GRMZM2G375159, GRMZM5G893444, GRMZM2G433801, GRMZM2G010000, GRMZM2G010669, GRMZM2G153766, GRMZM2G408305, GRMZM2G013191, GRMZM2G014282, GRMZM2G086856, GRMZM2G105531, GRMZM2G461566, GRMZM2G704303, GRMZM2G460814, GRMZM2G111706, GRMZM2G308106,
GRMZM2G338454, GRMZM2G376542, GRMZM2G140527, GRMZM2G154422, GRMZM2G357576, GRMZM2G020002, GRMZM5G831142, GRMZM2G702842, AC188964.3_FG002, GRMZM2G000269, GRMZM2G451231, GRMZM2G068590, GRMZM2G058410, GRMZM2G127412, GRMZM2G013663, GRMZM5G821139, GRMZM2G057910, GRMZM2G048762, GRMZM2G100709, GRMZM2G178102, GRMZM2G423229, GRMZM2G043857, GRMZM2G139198, GRMZM2G085872, GRMZM2G052696,
AC235548.1_FG002, GRMZM2G327459, GRMZM2G155370, AC205122.4_FG010, GRMZM2G400907, GRMZM2G434299, GRMZM2G402653, GRMZM2G459811, GRMZM5G864412, GRMZM2G158407, GRMZM2G438749, GRMZM2G140394, GRMZM2G434839, GRMZM2G043141, GRMZM2G370175, GRMZM2G072065, GRMZM2G000823, GRMZM5G834734, GRMZM2G432167, GRMZM2G075921, GRMZM2G089721, GRMZM2G148237, GRMZM2G104501, AC188036.3_FG003, GRMZM5G810727,
GRMZM2G052123, GRMZM2G019085, GRMZM2G072219, GRMZM2G128432, GRMZM2G089317, GRMZM2G027462, AC233910.1_FG002, GRMZM2G093291, GRMZM2G143086, AC199638.4_FG001, GRMZM2G015955, GRMZM5G892806, GRMZM2G165308, GRMZM2G038487, GRMZM5G870077, GRMZM2G432644, GRMZM2G005849, GRMZM2G067176, GRMZM2G116335, GRMZM2G172442, GRMZM2G315349, GRMZM2G337068, GRMZM5G898597, GRMZM2G164640, GRMZM2G175164,
GRMZM2G045941, GRMZM2G023152, GRMZM2G102447, GRMZM2G135990, GRMZM2G081745, GRMZM2G476322, GRMZM2G027392, GRMZM2G329300, GRMZM2G029558, GRMZM2G136700, GRMZM2G097229, GRMZM2G031993, GRMZM2G029912, GRMZM5G861077, GRMZM2G020295, GRMZM2G099729, GRMZM2G066410, GRMZM2G061969, GRMZM2G121612, GRMZM2G151365, GRMZM2G444621, GRMZM2G322697, GRMZM2G117357, GRMZM2G381267, GRMZM2G083497,
GRMZM2G059285, GRMZM2G075582, GRMZM2G130064, GRMZM2G050273, GRMZM2G062752, GRMZM2G086277, GRMZM5G830695, GRMZM2G105712, GRMZM2G001415, GRMZM2G159950, GRMZM2G462261, GRMZM2G130749, GRMZM2G335377, GRMZM2G055826, GRMZM2G167008, GRMZM2G129713, GRMZM5G896568, GRMZM2G070873, GRMZM2G400938, AC212185.3_FG004, GRMZM2G152751, GRMZM2G054969, GRMZM2G309368, GRMZM2G067053, GRMZM2G160237,
GRMZM2G062268, GRMZM5G862277, GRMZM2G703691, AC193318.3_FG006, GRMZM2G030297, MIR159f, GRMZM2G161242, GRMZM2G089149, GRMZM2G423137, GRMZM2G094828, GRMZM2G363893, GRMZM2G007633, GRMZM2G101600, GRMZM2G702094, GRMZM2G174675, GRMZM2G474685, GRMZM2G118205, GRMZM2G082007, GRMZM2G029307, GRMZM2G098819, GRMZM2G159744, AC200069.4_FG002, GRMZM2G703292, GRMZM2G123486, GRMZM2G052844,
GRMZM2G118770, GRMZM2G054658, GRMZM5G881779, GRMZM2G109668, GRMZM5G878754, GRMZM2G407760, GRMZM2G400578, GRMZM2G076064, AC155376.2_FG002, GRMZM2G173668, GRMZM2G436199, GRMZM2G310840, GRMZM2G034638, GRMZM2G089974, GRMZM2G006404, GRMZM2G023347, GRMZM2G350644, GRMZM2G030531, GRMZM2G050150, GRMZM2G025024, GRMZM2G316366, GRMZM2G016590, AC212575.3_FG002, AC210013.4_FG013, GRMZM2G104955,
GRMZM2G452526, GRMZM2G151734, GRMZM2G106479, GRMZM2G055209, GRMZM2G055785, GRMZM5G866832, GRMZM2G406651, GRMZM5G840111, GRMZM2G093951, GRMZM2G158194, GRMZM2G035023, GRMZM2G114873, GRMZM5G860632, GRMZM2G330792, GRMZM5G865550, GRMZM2G382345, GRMZM2G060470, GRMZM2G426229, GRMZM2G077208, AC210003.2_FG004, GRMZM2G177570, GRMZM2G062186, GRMZM5G813470, GRMZM2G307992, GRMZM2G324511,
GRMZM2G431524, GRMZM2G565037, GRMZM2G083091, AC187896.3_FG006, GRMZM2G139349, GRMZM5G801190, GRMZM2G087600, GRMZM2G000264, AC198479.3_FG007, GRMZM2G068128, GRMZM2G122274, GRMZM2G118172, GRMZM2G076468, GRMZM2G078955, GRMZM2G099297, GRMZM2G159811, GRMZM2G322413, GRMZM2G056762, GRMZM2G060185, GRMZM5G855808, GRMZM2G425583, GRMZM2G056442, GRMZM2G126742, GRMZM2G438121, GRMZM2G145655,
GRMZM2G035168, GRMZM2G018823, GRMZM2G000035, GRMZM2G441091, GRMZM2G134985, GRMZM5G864735, GRMZM2G056889, GRMZM5G848185, GRMZM2G456603, GRMZM2G363004, GRMZM2G410318, GRMZM2G009940, GRMZM2G116574, GRMZM2G466498, GRMZM2G416544, GRMZM5G892774, GRMZM2G475732, GRMZM2G133764, GRMZM2G364410, GRMZM2G111204, GRMZM2G136081, GRMZM2G388051, GRMZM2G157113, GRMZM5G840279, GRMZM2G539054,
GRMZM2G161255, GRMZM2G384755, AC218973.3_FG003, GRMZM2G703274, AC186583.3_FG004, GRMZM2G309126, GRMZM2G097032, GRMZM2G054050, GRMZM2G115133, GRMZM2G164872, GRMZM2G115422, GRMZM2G156158, GRMZM2G085530, GRMZM2G456241, GRMZM2G018901, AC186902.4_FG009, GRMZM5G820912, GRMZM2G081144, GRMZM2G105608, GRMZM2G330772, GRMZM2G019626, GRMZM2G158848, GRMZM2G470365, GRMZM5G852096, GRMZM2G145870,
GRMZM2G702954, GRMZM2G334419, GRMZM5G806347, GRMZM2G413055, GRMZM2G119823, GRMZM2G434935, GRMZM2G007466, GRMZM2G140352, AC200565.4_FG001, GRMZM2G150710, GRMZM2G029366, GRMZM5G889152, AC217401.3_FG003, GRMZM2G354621, GRMZM2G058472, GRMZM2G070446, GRMZM2G102737, GRMZM2G703646, GRMZM2G108277, GRMZM2G068443, GRMZM2G431445, GRMZM2G702239, GRMZM2G159200, GRMZM2G127490, GRMZM5G800211,
GRMZM2G159720, GRMZM2G109229, GRMZM2G009464, GRMZM2G015908, AC199779.3_FG006, GRMZM5G885706, GRMZM2G018177, GRMZM2G085960, GRMZM2G092571, GRMZM2G054468, GRMZM2G132682, GRMZM2G433333, GRMZM2G166837, GRMZM2G112284, GRMZM2G147041, GRMZM2G159575, GRMZM2G005848, GRMZM2G153333, GRMZM2G150319, GRMZM2G066578, GRMZM2G087094, GRMZM2G098397, GRMZM2G179733, GRMZM5G881498, GRMZM2G177878,
GRMZM2G157306, GRMZM2G120320, AC230017.2_FG008, AC233955.1_FG002, GRMZM2G338661, GRMZM2G123709, GRMZM2G069198, GRMZM2G164482, GRMZM2G452633, GRMZM2G104836, GRMZM5G878542, GRMZM2G113696, GRMZM2G465208, GRMZM2G152703, GRMZM5G851347, GRMZM2G030873, GRMZM2G165042, GRMZM2G017031, GRMZM2G102550, GRMZM2G001661, GRMZM2G092679, GRMZM2G053925, GRMZM2G123489, GRMZM2G072028, GRMZM2G153250,
GRMZM2G125501, GRMZM2G030850, GRMZM2G399921, GRMZM2G023708, GRMZM2G064750, GRMZM2G177693, GRMZM2G302405, AC233922.1_FG008, GRMZM2G414304, GRMZM2G014009, GRMZM2G138468, GRMZM2G702113, GRMZM2G107838, GRMZM2G162180, GRMZM2G034598, GRMZM2G005424, GRMZM2G037694, GRMZM5G879607, GRMZM2G103281, GRMZM2G130173, GRMZM2G116212, GRMZM2G071871, GRMZM2G064352, GRMZM2G114033, GRMZM5G816127,
GRMZM2G136400, GRMZM2G159691, GRMZM2G142097, GRMZM2G377477, GRMZM2G063924, GRMZM2G123390, GRMZM2G067946, GRMZM2G087103, GRMZM2G041554, GRMZM2G065694, GRMZM2G076844, GRMZM2G046622, GRMZM2G115812, GRMZM2G122280, GRMZM2G145632, GRMZM2G026050, GRMZM2G052507, GRMZM2G104464, GRMZM2G365035, GRMZM2G141756, GRMZM5G867996, GRMZM2G429322, GRMZM2G557158, GRMZM2G343437, GRMZM2G120530,
GRMZM2G356628, AC233954.1_FG003, GRMZM2G080843, GRMZM2G136085, GRMZM2G066602, GRMZM2G167758, GRMZM2G115260, AC188744.3_FG009, GRMZM2G024495, GRMZM2G579497, GRMZM2G018487, GRMZM2G158734, GRMZM2G042479, AC196066.3_FG003, GRMZM2G084947, GRMZM2G399338, GRMZM2G021194, GRMZM2G035899, GRMZM2G116434, GRMZM2G089567, GRMZM2G046532, GRMZM2G309950, GRMZM2G104394, GRMZM2G409265, GRMZM2G018189,
GRMZM2G434549, GRMZM5G801666, MIR171e, GRMZM2G005256, AC217264.3_FG005, GRMZM2G064810, GRMZM2G023982, GRMZM2G052200, GRMZM2G142315, GRMZM2G161625, GRMZM2G361693, GRMZM2G409865, GRMZM2G133400, GRMZM2G129175, GRMZM5G860120, GRMZM2G471805, GRMZM2G179270, GRMZM2G059392, GRMZM5G824333, GRMZM2G386171, GRMZM2G091176, GRMZM5G841743, AC217271.3_FG001, GRMZM2G075943, GRMZM2G127661,
GRMZM5G847923, GRMZM5G885287, GRMZM2G118806, GRMZM2G013777, GRMZM2G005024, GRMZM2G502467, AC186431.5_FG001, GRMZM2G155991, GRMZM2G128935, GRMZM2G170455, GRMZM2G088469, GRMZM2G003930, GRMZM2G042147, GRMZM2G485603, GRMZM2G120938, AC203571.3_FG001, GRMZM2G086430, GRMZM5G836588, GRMZM2G155502, AC200881.4_FG007, GRMZM2G073535, GRMZM2G063082, GRMZM2G357834, GRMZM2G015040, GRMZM2G080588,
GRMZM2G069169, mbd123, GRMZM2G116273, GRMZM2G134703, GRMZM2G046968, GRMZM2G099615, GRMZM5G832175, GRMZM5G812253, AC187872.3_FG005, MIR167a, GRMZM2G177244, GRMZM2G347605, GRMZM5G806586, GRMZM5G872204, GRMZM2G072586, GRMZM5G879280, GRMZM2G048287, GRMZM2G165354, AC210848.3_FG004, GRMZM2G120621, GRMZM2G138943, GRMZM2G018314, GRMZM2G084791, GRMZM5G847462, GRMZM2G024898,
GRMZM2G144936, GRMZM2G170391, GRMZM2G570989, GRMZM2G022101, GRMZM2G700914, GRMZM2G003530, GRMZM2G108723, GRMZM2G149969, GRMZM2G129872, GRMZM2G334574, GRMZM2G081192, GRMZM2G069195, GRMZM2G048910, AC204539.4_FG001, GRMZM2G111907, AC203862.4_FG001, GRMZM2G029267, AC186156.3_FG004, GRMZM2G395429, GRMZM2G171716, GRMZM2G162396, GRMZM2G500141, GRMZM2G123314, GRMZM2G004445, GRMZM2G703478,
GRMZM2G095025, GRMZM2G059678, GRMZM2G049606, AC207205.3_FG004, GRMZM2G105250, GRMZM2G427468, GRMZM2G061766, GRMZM2G009869, GRMZM5G847530, GRMZM2G090669, GRMZM2G104882, AC203909.3_FG003, GRMZM2G459063, GRMZM5G884544, GRMZM2G016668, GRMZM2G055101, AC191692.3_FG001, GRMZM2G162748, GRMZM2G087692, GRMZM2G163975, GRMZM2G303431, GRMZM2G449763, GRMZM2G140908, GRMZM2G154229, GRMZM2G110531,
GRMZM2G181497, GRMZM5G834260, GRMZM5G873286, GRMZM2G087552, GRMZM2G398758, GRMZM2G097726, GRMZM2G142093, GRMZM2G419318, GRMZM2G089282, GRMZM2G392932, GRMZM2G464887, GRMZM2G305264, GRMZM2G335709, GRMZM2G076602, GRMZM2G128748, GRMZM2G078279, GRMZM2G161097, GRMZM2G014945, GRMZM2G167520, GRMZM2G032619, GRMZM2G181277, GRMZM5G853202, GRMZM2G071986, GRMZM2G033426, GRMZM2G063163,
GRMZM2G390334, GRMZM2G169173, GRMZM2G157043, GRMZM2G044584, AC185655.3_FG004, GRMZM2G456088, GRMZM2G124061, GRMZM2G329144, GRMZM2G158232, GRMZM2G328224, GRMZM5G852886, GRMZM2G122038, GRMZM2G335407, GRMZM2G419836, GRMZM5G898668, AC194264.3_FG006, GRMZM2G085945, GRMZM2G178294, GRMZM2G084176, GRMZM2G362883, GRMZM2G089806, GRMZM2G703853, GRMZM2G043162, GRMZM2G178603, AC195785.3_FG004,
GRMZM2G409082, GRMZM2G126048, GRMZM2G053588, GRMZM2G141848, GRMZM2G125308, GRMZM2G306771, GRMZM2G016351, GRMZM2G458266, GRMZM2G703561, GRMZM2G112914, GRMZM2G123842, GRMZM2G093451, GRMZM2G004483, GRMZM2G010871, GRMZM2G166383, GRMZM2G474579, GRMZM2G020478, GRMZM2G139517, GRMZM2G171277, GRMZM2G170128, SCR, GRMZM2G118366, GRMZM2G362828, GRMZM2G107152, GRMZM2G459104,
GRMZM2G139141, GRMZM2G132595, GRMZM2G701279, GRMZM2G136687, GRMZM2G180650, GRMZM2G009727, GRMZM2G096604, GRMZM2G159142, GRMZM2G403680, GRMZM2G031394, GRMZM2G376668, GRMZM2G104833, GRMZM2G015925, GRMZM2G179696, GRMZM2G146331, AC208702.3_FG007, GRMZM2G415161, GRMZM2G123624, GRMZM2G113260, GRMZM2G102450, GRMZM2G106133, GRMZM2G163726, GRMZM2G439337, AC202092.2_FG003, GRMZM2G159427,
GRMZM2G078757, GRMZM2G039129, GRMZM2G115000, GRMZM2G181522, GRMZM2G098800, GRMZM2G099295, GRMZM2G122003, GRMZM2G126745, GRMZM2G066672, GRMZM2G454424, GRMZM2G428242, GRMZM2G095124, GRMZM2G109291, GRMZM2G078164, GRMZM2G313649, GRMZM2G305329, GRMZM6G194106, GRMZM2G179429, GRMZM2G359952, GRMZM2G371795, GRMZM2G311905, GRMZM2G086236, GRMZM2G040638, GRMZM2G152126, GRMZM2G563732,
GRMZM2G029486, AC188727.3_FG003, GRMZM2G004054, GRMZM2G149649, GRMZM2G149317, GRMZM2G055585, GRMZM2G313380, GRMZM2G095452, AC206901.3_FG005, GRMZM2G147857, GRMZM2G028568, GRMZM2G361391, GRMZM2G381395, GRMZM2G017386, GRMZM2G111123, GRMZM2G097896, GRMZM2G127147, GRMZM2G038926, GRMZM2G406457, GRMZM2G401700, GRMZM2G036837, AC207814.3_FG003, GRMZM2G084576, GRMZM2G066440, AC196432.3_FG007,
GRMZM2G102015, GRMZM2G154505, GRMZM2G043414, GRMZM2G132913, GRMZM2G106985, GRMZM2G127404, GRMZM2G025458, GRMZM2G106752, GRMZM2G084899, GRMZM2G116646, GRMZM2G159082, GRMZM2G366659, GRMZM2G134205, GRMZM2G172891, GRMZM5G823824, GRMZM5G821482, GRMZM2G701818, GRMZM2G111143, GRMZM2G088778, GRMZM5G889644, GRMZM2G142645, GRMZM2G140949, GRMZM2G320506, GRMZM5G856928, GRMZM2G422782,
GRMZM2G180558, GRMZM5G856583, GRMZM2G049549, GRMZM2G121565, GRMZM2G347808, GRMZM2G162369, GRMZM2G127656, GRMZM2G076029, GRMZM2G016677, GRMZM2G347956, GRMZM2G034120, AC231425.1_FG006, GRMZM2G111309, GRMZM2G481373, GRMZM2G027193, GRMZM2G061527, AC209062.3_FG002, GRMZM2G553675, GRMZM2G006952, GRMZM2G095628, GRMZM2G093716, GRMZM2G005815, GRMZM2G388834, GRMZM2G058703, GRMZM2G083555,
GRMZM2G145041, GRMZM2G450546, GRMZM2G444643, GRMZM2G177076, AC195135.3_FG002, GRMZM2G073223, GRMZM2G002818, GRMZM2G451112, GRMZM2G098606, GRMZM2G018971, GRMZM2G157247, GRMZM2G145814, GRMZM2G464709, GRMZM2G105387, GRMZM2G045257, GRMZM2G377686, GRMZM2G428391, GRMZM2G113202, GRMZM2G406268, GRMZM2G091168, GRMZM2G053514, GRMZM2G160430, GRMZM2G025042, GRMZM2G451856, GRMZM2G130016,
GRMZM2G059083, GRMZM2G173472, AC234519.1_FG003, GRMZM2G110368, GRMZM2G121631, GRMZM2G478798, GRMZM2G361100, GRMZM2G180704, GRMZM2G149836, AC191040.2_FG002, GRMZM2G417454, GRMZM2G382785, GRMZM2G147446, GRMZM2G059582, GRMZM2G472449, GRMZM2G319955, GRMZM2G172322, GRMZM2G004997, GRMZM2G012413, GRMZM2G099580, GRMZM2G099583, GRMZM6G310687, GRMZM2G024054, GRMZM2G400704, GRMZM2G162672,
GRMZM2G094100, GRMZM2G109740, GRMZM2G065044, GRMZM2G063647, GRMZM2G086403, GRMZM5G850997, GRMZM2G025459, GRMZM2G317900, GRMZM2G009854, GRMZM2G098056, GRMZM5G857944, GRMZM2G173124, GRMZM5G813809, GRMZM2G092762, GRMZM2G142217, GRMZM2G022019, GRMZM2G085153, GRMZM2G701013, GRMZM5G886335, GRMZM2G342649, GRMZM2G012942, GRMZM5G862449, GRMZM2G069596, GRMZM2G458035, GRMZM5G862467,
MIR159h, GRMZM2G080355, GRMZM2G078648, GRMZM5G843537, GRMZM2G059669, GRMZM2G702078, GRMZM5G835985, AC206223.3_FG001, GRMZM2G131431, GRMZM2G317317, RAB2B, GRMZM2G168163, AC199961.4_FG001, GRMZM2G002165, GRMZM5G828614, AC206951.3_FG017, GRMZM2G104918, GRMZM2G022175, GRMZM2G178415, GRMZM2G015136, GRMZM2G007953, GRMZM2G003411, GRMZM2G047409, GRMZM2G389567, GRMZM2G143450,
GRMZM2G126594, GRMZM2G347416, GRMZM2G095982, GRMZM2G016749, GRMZM2G449944, GRMZM2G139773, GRMZM2G025924, GRMZM2G016259, GRMZM2G368574, GRMZM2G020131, GRMZM5G860976, GRMZM5G814465, GRMZM2G052750, GRMZM2G160506, AC184857.2_FG006, GRMZM2G473182, GRMZM2G113382, AC233882.1_FG005, GRMZM2G010937, GRMZM2G112149, GRMZM2G049660, GRMZM2G091511, GRMZM2G058868, GRMZM2G047187, GRMZM2G173674,
GRMZM2G101130, GRMZM2G138076, GRMZM2G311665, GRMZM2G109464, GRMZM2G065214, GRMZM2G050481, GRMZM2G164909, GRMZM2G095280, GRMZM5G872578, GRMZM2G333022, GRMZM2G140755, GRMZM2G129428, GRMZM2G134862, GRMZM2G100776, GRMZM2G150208, GRMZM2G168807, GRMZM2G453320, GRMZM5G843484, GRMZM2G037948, GRMZM2G003648, GRMZM2G310321, GRMZM2G452996, GRMZM5G888196, GRMZM2G111731, GRMZM2G057642,
GRMZM2G447976, GRMZM2G089244, GRMZM2G178663, GRMZM2G173759, GRMZM2G090788, GRMZM5G847466, GRMZM2G382387, GRMZM2G165919, GRMZM5G848124, AC195148.3_FG001, GRMZM2G064708, GRMZM2G590027, GRMZM2G419844, GRMZM2G011347, GRMZM2G359521, GRMZM2G121293, AC207347.3_FG005, GRMZM2G151516, GRMZM5G892723, GRMZM2G086920, GRMZM2G089750, GRMZM2G590333, GRMZM2G152553, GRMZM2G443953, GRMZM2G017550,
GRMZM2G098015, GRMZM2G396292, GRMZM2G030880, GRMZM2G347978, GRMZM2G019106, AC196779.3_FG003, GRMZM2G010933, GRMZM2G149756, GRMZM5G805002, GRMZM2G074540, GRMZM2G008696, GRMZM2G141922, GRMZM2G382794, GRMZM2G138152, GRMZM2G034495, GRMZM2G389070, GRMZM2G348238, GRMZM2G083102, GRMZM2G166857, GRMZM2G356839, GRMZM2G073738, GRMZM2G015709, GRMZM2G380286, GRMZM2G113902, GRMZM2G430027,
GRMZM2G425430, GRMZM2G048403, GRMZM2G573324, GRMZM2G121128, GRMZM5G852378, GRMZM2G027663, GRMZM2G020366, GRMZM2G156813, GRMZM2G042881, GRMZM2G058595, GRMZM2G336761, AC216247.3_FG001, GRMZM2G513713, GRMZM2G353718, TAC1, GRMZM2G120652, GRMZM2G701022, AC202989.3_FG007, GRMZM2G120918, GRMZM2G071602, GRMZM2G505616, GRMZM2G127591, GRMZM2G105173, GRMZM2G045979, GRMZM2G386095,
AC226235.2_FG002, GRMZM2G077500, GRMZM2G376809, GRMZM2G151223, GRMZM2G125762, GRMZM2G110731, GRMZM2G141353, GRMZM2G083797, GRMZM2G359505, GRMZM2G038394, GRMZM2G339523, GRMZM2G019166, AC209860.3_FG004, AC218972.3_FG001, GRMZM2G055052, GRMZM2G440003, GRMZM2G053720, GRMZM2G100794, GRMZM2G043198, GRMZM2G400784, GRMZM2G011115, GRMZM5G834199, GRMZM5G822137, GRMZM2G006753, GRMZM2G011068,
GRMZM2G153438, GRMZM2G092174, GRMZM2G160541, GRMZM2G065893, GRMZM2G059365, GRMZM2G331766, GRMZM2G363310, AC214819.3_FG003, GRMZM2G046520, GRMZM2G406603, MIR529, GRMZM2G410515, GRMZM2G358365, GRMZM2G381822, AC149818.2_FG007, GRMZM2G074323, GRMZM2G081529, GRMZM2G077278, GRMZM2G456769, AC213693.3_FG003, MIR394b, GRMZM2G171600, GRMZM2G119411, GRMZM2G134450, GRMZM2G100229,
GRMZM2G010439, AC209438.4_FG002, GRMZM2G092125, GRMZM2G157443, GRMZM2G426154, AC208217.3_FG001, GRMZM2G367650, GRMZM2G473709, GRMZM2G158496, AC194172.3_FG008, GRMZM2G122013, MIR156l, AC191064.3_FG007, GRMZM2G113267, GRMZM5G873209, GRMZM2G171745, AC207655.2_FG003, GRMZM2G467187, CNR3, GRMZM2G433942, GRMZM2G158489, GRMZM2G009948, GRMZM2G073401, AC230011.2_FG002, GRMZM2G021055,
GRMZM2G002555, GRMZM5G825231, GRMZM2G527472, MIR172b, GRMZM2G037135, GRMZM2G355469, GRMZM5G844094, GRMZM2G301848, GRMZM2G004703, AC209629.2_FG003, GRMZM2G104730, GRMZM2G310161, GRMZM2G351417, GRMZM2G034680, GRMZM2G439422, GRMZM2G093632, AC216242.3_FG001, MIR319b, GRMZM2G089296, GRMZM2G019404, GRMZM2G008593, GRMZM2G074599, GRMZM2G066225, GRMZM2G468585, GRMZM2G060373,
GRMZM2G003307, GRMZM2G041328, GRMZM5G892742, GRMZM2G355381, GRMZM5G851564, GRMZM2G160862, GRMZM2G005771, GRMZM2G170322, GRMZM2G146446, GRMZM2G391673, GRMZM2G171354, GRMZM2G701068, GRMZM2G143075, GRMZM2G124371, GRMZM2G132811, GRMZM2G088797, GRMZM2G062524, GRMZM5G889036, GRMZM5G898290, GRMZM5G831486, GRMZM2G137348, AC216235.2_FG010, GRMZM2G160687, GRMZM2G337190, GRMZM2G149091,
GRMZM2G109252, GRMZM2G101422, GRMZM2G064145, AC197146.3_FG001, GRMZM2G002523, GRMZM2G065669, GRMZM2G026176, AC206840.3_FG002, GRMZM2G047002, GRMZM2G469939, GRMZM2G120833, GRMZM2G049766, GRMZM5G849473, GRMZM2G013391, GRMZM5G891295, GRMZM2G345330, GRMZM2G079080, GRMZM2G000471, GRMZM2G118241, GRMZM2G018447, GRMZM2G054946, GRMZM2G166159, GRMZM2G391288, GRMZM5G803419, AC187843.3_FG010,
GRMZM2G159948, GRMZM2G169365, GRMZM2G179677, AC234149.1_FG002, GRMZM2G309655, GRMZM5G827286, GRMZM2G074863, GRMZM5G804658, GRMZM2G301098, AC205155.3_FG001, GRMZM2G438755, GRMZM2G079323, GRMZM2G131815, GRMZM2G406588, AC204611.4_FG001, GRMZM2G021642, GRMZM2G123128, AC200228.4_FG001, GRMZM2G087662, GRMZM2G082874, GRMZM2G057557, GRMZM2G162319, GRMZM2G043600, GRMZM2G033208, GRMZM2G132875,
GRMZM2G154267, GRMZM2G172214, GRMZM2G532922, GRMZM2G300995, GRMZM2G077673, GRMZM2G095593, AC199488.4_FG003, GRMZM2G107771, GRMZM2G435276, GRMZM5G860810, GRMZM2G348452, GRMZM5G899390, GRMZM2G031660, GRMZM2G056303, GRMZM2G029552, GRMZM2G703293, GRMZM2G054522, GRMZM2G026447, AC194405.3_FG021, AC200045.3_FG006, GRMZM2G165601, GRMZM2G399098, GRMZM2G418604, GRMZM2G005732, GRMZM5G898768,
GRMZM2G155729, GRMZM2G013342, GRMZM2G010286, GRMZM2G099860, GRMZM2G109785, GRMZM2G703661, GRMZM2G034383, GRMZM2G479746, GRMZM2G057262, GRMZM2G085926, AC191568.3_FG010, GRMZM2G316113, GRMZM2G091916, GRMZM2G024959, GRMZM2G006948, GRMZM2G004131, GRMZM2G127457, GRMZM2G308999, GRMZM2G047368, GRMZM2G057186, GRMZM2G311500, GRMZM2G382323, GRMZM5G809262, GRMZM2G021935, GRMZM2G010054,
GRMZM2G025356, GRMZM2G095915, GRMZM2G304132, GRMZM2G405584, GRMZM2G038988, GRMZM2G176304, GRMZM5G825467, GRMZM2G330719, GRMZM2G340257, GRMZM2G375762, GRMZM2G006069, GRMZM2G131319, GRMZM2G407790, GRMZM2G472696, GRMZM5G852185, GRMZM2G065205, GRMZM2G472266, GRMZM5G834658, GRMZM2G133428, GRMZM2G006884, GRMZM2G002630, GRMZM2G091044, GRMZM2G158555, GRMZM2G100965, GRMZM2G087598,
GRMZM5G844628, GRMZM2G113917, GRMZM5G867445, GRMZM2G455476, GRMZM2G131476, GRMZM2G044670, GRMZM2G104375, GRMZM2G143402, GRMZM5G804327, GRMZM2G476636, GRMZM2G043301, GRMZM2G403003, GRMZM2G463167, GRMZM2G100060, GRMZM2G067388, GRMZM2G139396, GRMZM2G174549, GRMZM2G112836, GRMZM2G081158, GRMZM2G097747, GRMZM5G863105, GRMZM2G003992, GRMZM2G336533, GRMZM2G143102, GRMZM2G149326,
GRMZM2G029623, GRMZM2G000581, GRMZM2G309847, GRMZM2G469414, GRMZM2G120816, GRMZM2G145579, GRMZM2G701973, GRMZM2G143613, GRMZM5G892522, GRMZM2G019991, GRMZM2G023863, GRMZM2G096370, GRMZM2G095969, GRMZM2G113052, GRMZM2G130724, GRMZM2G700988, GRMZM5G865367, GRMZM2G100484, AC187080.3_FG007, GRMZM5G866989, GRMZM2G147268, GRMZM2G035599, GRMZM2G054564, GRMZM2G005301, GRMZM2G035601,
GRMZM2G104983, GRMZM2G064799, GRMZM2G510796, GRMZM2G026110, GRMZM2G177539, GRMZM2G169080, GRMZM2G137421, GRMZM2G168956, GRMZM2G075459, GRMZM2G094699, GRMZM5G862540, GRMZM2G059937, GRMZM2G104989, GRMZM2G129150, GRMZM2G176129, GRMZM2G069511, GRMZM2G474462, GRMZM2G069458, GRMZM2G146337, GRMZM2G058432, GRMZM2G061965, GRMZM2G135599, GRMZM2G064302, GRMZM2G053939, GRMZM6G578655,
GRMZM5G834553, GRMZM2G087117, GRMZM2G171707, GRMZM2G156983, GRMZM2G062076, GRMZM2G119932, GRMZM2G151536, GRMZM5G899366, GRMZM2G071413, AC196394.3_FG002, GRMZM2G045977, GRMZM2G447218, GRMZM2G135381, GRMZM2G101613, AC199554.2_FG003, GRMZM2G421493, GRMZM2G436429, GRMZM2G011520, GRMZM6G837083, GRMZM2G417004, GRMZM2G175343, GRMZM2G152258, GRMZM5G890936, GRMZM2G072911, GRMZM2G030862,
GRMZM2G329757, GRMZM2G703158, GRMZM5G893252, GRMZM2G359260, GRMZM2G173040, GRMZM2G105971, GRMZM2G061897, GRMZM2G059981, MIR319d, GRMZM2G340807, GRMZM5G842556, GRMZM2G141009, GRMZM2G115257, GRMZM2G046009, GRMZM2G133555, GRMZM5G830250, GRMZM2G012821, GRMZM2G048430, GRMZM2G164134, GRMZM2G035807, GRMZM2G118690, GRMZM2G090935, GRMZM5G898907, GRMZM2G113372, GRMZM2G086237,
GRMZM6G404540, GRMZM2G082490, GRMZM2G099875, GRMZM2G590450, GRMZM2G149619, GRMZM2G450071, GRMZM2G392975, GRMZM2G045084, GRMZM2G053790, GRMZM2G054921, GRMZM2G020471, GRMZM2G123204, GRMZM2G122199, GRMZM5G845906, GRMZM2G096403, GRMZM2G362298, GRMZM2G020201, GRMZM2G506905, GRMZM2G121826, GRMZM2G134480, GRMZM2G116620, GRMZM5G881803, GRMZM2G356128, GRMZM2G064960, GRMZM2G046909,
AC200112.4_FG007, GRMZM2G355679, GRMZM2G038034, GRMZM2G004119, GRMZM2G000752, GRMZM2G010743, GRMZM2G016275, GRMZM2G126642, GRMZM2G019173, GRMZM2G392177, GRMZM2G045675, GRMZM2G110166, GRMZM2G425136, GRMZM2G701295, GRMZM2G046679, GRMZM5G850922, GRMZM2G031909, GRMZM2G178351, GRMZM2G703152, GRMZM2G038878, AC193756.3_FG001, GRMZM2G306735, GRMZM5G882216, GRMZM2G125648, GRMZM2G007381

Regulon: GRMZM2G171365 targets
Family: M-type_MADS
